L-isoleucine biosynthesis in Lichenicoccus roseus

Class: Amino-acid biosynthesis. Proteins placed by automatic annotation (unreviewed entries).

Sub-pathway: L-isoleucine from 2-oxobutanoate
Step 1 of 4: acetolactate synthase (EC 2.2.1.6). Genes: ilvN (FE263_07425, A0A5R9J9L3), FE263_07430 (A0A5R9JG32)
  2 pyruvate + H(+) = (2S)-2-acetolactate + CO2 [RHEA:25249]
Step 2 of 4: ketol-acid reductoisomerase (NADP(+)) (EC 1.1.1.86); ketol-acid reductoisomerase [NAD(P)(+)] (EC 1.1.1.383). Genes: ilvC (FE263_07420, A0A5R9JCW8)
  (2R)-2,3-dihydroxy-3-methylbutanoate + NADP(+) = (2S)-2-acetolactate + NADPH + H(+) [RHEA:22068]
  (2R,3R)-2,3-dihydroxy-3-methylpentanoate + NADP(+) = (S)-2-ethyl-2-hydroxy-3-oxobutanoate + NADPH + H(+) [RHEA:13493]
Step 3 of 4: dihydroxy-acid dehydratase (EC 4.2.1.9). Genes: ilvD (FE263_13090, A0A5R9J6D2)
  (2R,3R)-2,3-dihydroxy-3-methylpentanoate = (S)-3-methyl-2-oxopentanoate + H2O [RHEA:27694]
  (2R)-2,3-dihydroxy-3-methylbutanoate = 3-methyl-2-oxobutanoate + H2O [RHEA:24809]
Step 4 of 4: branched-chain-amino-acid transaminase (EC 2.6.1.42). Genes: ilvE (FE263_10630, A0A5R9JA82)
  L-valine + 2-oxoglutarate = 3-methyl-2-oxobutanoate + L-glutamate [RHEA:24813]
  L-isoleucine + 2-oxoglutarate = (S)-3-methyl-2-oxopentanoate + L-glutamate [RHEA:24801]
  L-leucine + 2-oxoglutarate = 4-methyl-2-oxopentanoate + L-glutamate [RHEA:18321]
